# Protein export - Dickeya chrysanthemi
KEGG pathway dze03060
Organism: Dickeya chrysanthemi (Prokaryotes > Bacteria > Enterobacteria > Dickeya)
The steps and any description are KEGG's general ones. This genome's genes are matched to them by orthology.
Only part of this genome's gene assignments is listed here.
Class: Genetic Information Processing > Folding, sorting and degradation

## Genes
  ffs (Dd1591_R0068): signal recognition particle 4.5S RNA [K01983]
  Dd1591_0619: preprotein translocase, SecA subunit [K03070; EC 7.4.2.8]
  Dd1591_3940: protein-export protein SecB [K03071]
  Dd1591_3095: protein-export membrane protein SecD [K03072]
  Dd1591_3891: preprotein translocase, SecE subunit [K03073]
  Dd1591_3094: protein-export membrane protein SecF [K03074]
  Dd1591_3468: preprotein translocase, SecG subunit [K03075]
  Dd1591_0343: preprotein translocase, SecY subunit [K03076]
  Dd1591_0990: signal recognition particle protein [K03106; EC 3.6.5.4]
  Dd1591_4065: signal recognition particle-docking protein FtsY [K03110]
  Dd1591_3912: twin-arginine translocation protein, TatA/E family subunit [K03116]
  Dd1591_3911: twin-arginine translocation protein, TatB subunit [K03117]
  Dd1591_3910: Sec-independent protein translocase, TatC subunit [K03118]
  Dd1591_3096: preprotein translocase, YajC subunit [K03210]
  Dd1591_4264: 60 kDa inner membrane insertion protein [K03217]
  Dd1591_2971: twin-arginine translocation protein, TatA/E family subunit [K03425]
  Dd1591_0618: secretion monitor family proten [K13301]
